# Homologous recombination - Yamadazyma tenuis
KEGG pathway cten03440
Organism: Yamadazyma tenuis (Eukaryotes > Fungi > Ascomycetes > Pichiomycetes)
The steps and any description are KEGG's general ones. This genome's genes are matched to them by orthology.
Class: Genetic Information Processing > Replication and repair

Genes
CDC46 (18245629): minichromosome maintenance protein 5 [K02209; EC 5.6.2.3]
CDC47 (18249564): DNA replication licensing factor MCM7 [K02210; EC 5.6.2.3]
CDC54 (18248619): MCM DNA helicase complex subunit [K02212; EC 5.6.2.3]
POL3 (18245574): DNA-directed DNA polymerase delta [K02327; EC 2.7.7.7]
HYS2 (18249429): DNA polymerase delta subunit 2 [K02328]
MCM2 (18246215): MCM DNA helicase complex subunit [K02540; EC 5.6.2.3]
TOP3 (18246030): DNA topoisomerase [K03165; EC 5.6.2.1]
POL32 (18248281): DNA polymerase delta subunit 3 [K03504]
RAD51 (90981804): DNA repair protein RAD51 [K04482]
TEL1 (18249919): Serine\/threonine-protein kinase tel1 [K04728; EC 2.7.11.1]
DUN1 (18248705): serine\/threonine protein kinase [K06641; EC 2.7.11.1]
MSH6 (18250385): DNA mismatch repair protein MSH6 [K08737]
MUS81 (18248917): crossover junction endonuclease MUS81 [K08991; EC 3.1.22.-]
UBC13 (18248074): Ubiquitin-conjugating enzyme 13 [K10580; EC 2.3.2.23]
RAD18 (18247974): E3 ubiquitin-protein ligase rad18 [K10627; EC 2.3.2.27]
MMS2 (18249502): ubiquitin-conjugating enzyme E2 variant [K10704]
RFA2 (18247062): replication factor A2 [K10739]
EXO1 (18249838): exonuclease 1 [K10746; EC 3.1.-.-]
cdc17 (18250315): ATP-dependent DNA ligase Cdc17 [K10747; EC 6.5.1.1, 6.5.1.6, 6.5.1.7]
RAD54 (18245914): DNA repair and recombination protein RAD54 and RAD54-like protein [K10875; EC 5.6.2.-]
RDH54 (18250057): DNA repair and recombination protein RAD54B [K10877; EC 5.6.2.-]
PSN45_000556 (18247817): 26 proteasome complex subunit DSS1 [K10881]
HTA1 (18247848): histone H2A [K11251]
HTA3 (18247861): histone H2A [K11251]
HTA2 (90981894): histone H2A [K11251]
PDS5 (18245408): sister chromatid cohesion protein PDS5 [K11267]
HHO1 (18248365): histone H1/5 [K11275]
NCE4 (18246016): RecQ-mediated genome instability protein 1 [K15364]
MMS21 (18246881): E3 SUMO-protein ligase NSE2 [K22756; EC 2.3.2.-]
YTA6 (18245972): fidgetin-like protein 1 [K22766; EC 5.6.2.-]
SMC5 (18246057): structural maintenance of chromosomes protein 5 [K22803]
PSN45_000172 (18249012): non-structural maintenance of chromosomes element 3 [K22823]
PSN45_002456 (18249736): non-structural maintenance of chromosomes element 4 [K22825]
